Lipoprotein biosynthesis (N-acyl transfer) in Streptomyces zhaozhouensis

Class: Protein modification. Proteins placed by automatic annotation (unreviewed entries).

Member: apolipoprotein N-acyltransferase (EC 2.3.1.269). Genes: lnt (SAMN06297387_11491, A0A286DZM9)
  N-terminal S-1,2-diacyl-sn-glyceryl-L-cysteinyl-[lipoprotein] + a glycerophospholipid = N-acyl-S-1,2-diacyl-sn-glyceryl-L-cysteinyl-[lipoprotein] + a 2-acyl-sn-glycero-3-phospholipid + H(+) [RHEA:48228]
